Glutathione metabolism - Defluviicoccus sp. SSA4
KEGG pathway dex00480
Organism: Defluviicoccus sp. SSA4 (Prokaryotes > Bacteria > Alphaproteobacteria > Defluviicoccus)
Genes are placed on KEGG's reference pathway by orthology. The organism may not use every step.
Class: Metabolism > Metabolism of other amino acids

Glutathione biosynthesis, glutamate => glutathione (module M00118, complete in this genome):
(1) L-Glutamate => gamma-L-Glutamyl-L-cysteine. ATP + L-Glutamate + L-Cysteine <=> ADP + Orthophosphate + gamma-L-Glutamyl-L-cysteine (R00894, EC 6.3.2.2). Catalysed by glutamate---cysteine ligase: HWD60_10615.
(2) gamma-L-Glutamyl-L-cysteine => Glutathione. ATP + gamma-L-Glutamyl-L-cysteine + Glycine <=> ADP + Orthophosphate + Glutathione (R00497, EC 6.3.2.3). Catalysed by glutathione synthase: gshB (HWD60_16450).

Further reactions:
- 5-Oxoproline => L-Glutamate. ATP + 5-Oxoproline + 2 H2O <=> ADP + Orthophosphate + L-Glutamate (R00251, EC 3.5.2.9). Catalysed by 5-oxoprolinase (ATP-hydrolysing): HWD60_10130.
- NADPH + Glutathione disulfide => NADP+ + Glutathione. 2 Glutathione + NADP+ <=> Glutathione disulfide + NADPH + H+ (R00115, EC 1.8.1.7). Catalysed by glutathione reductase (NADPH): gor (HWD60_20140).
- Glutathione => Glutathione disulfide. Hydrogen peroxide + 2 Glutathione <=> Glutathione disulfide + 2 H2O (R00274, EC 1.11.1.9). Catalysed by glutathione peroxidase: HWD60_17105.
- Glutathione => Cys-Gly + L-Glutamate. Glutathione + H2O <=> Cys-Gly + L-Glutamate (R00494, EC 3.4.19.13). Catalysed by gamma-glutamyltranspeptidase / glutathione hydrolase: HWD60_01535, HWD60_01945.
- Cys-Gly => Glycine + L-Cysteine. Cys-Gly + H2O <=> L-Cysteine + Glycine (R00899, EC 3.4.11.1). Catalysed by leucyl aminopeptidase: HWD60_05395, HWD60_15690.
- Glutathione + L-Amino acid => (5-L-Glutamyl)-L-amino acid + Cys-Gly. Glutathione + L-Amino acid <=> Cys-Gly + (5-L-Glutamyl)-L-amino acid (R01262, EC 2.3.2.2). Catalysed by gamma-glutamyltranspeptidase / glutathione hydrolase: HWD60_01535, HWD60_01945.
- RX + Glutathione => R-S-Glutathione. RX + Glutathione <=> Halide + R-S-Glutathione (R03522, EC 2.5.1.18). Catalysed by glutathione S-transferase: HWD60_06900, HWD60_11185, HWD60_13695.
- R-S-Glutathione => R-S-Cysteinylglycine + L-Glutamate. R-S-Glutathione + H2O <=> R-S-Cysteinylglycine + L-Glutamate (R03916, EC 2.3.2.2). Catalysed by gamma-glutamyltranspeptidase / glutathione hydrolase: HWD60_01535, HWD60_01945.
- R-S-Cysteinylglycine => S-Substituted L-cysteine + Glycine. R-S-Cysteinylglycine + H2O <=> S-Substituted L-cysteine + Glycine (R04951, EC 3.4.11.1). Catalysed by leucyl aminopeptidase: HWD60_05395, HWD60_15690.
- Glutathione <=> Cys-Gly + 5-Oxoproline (R11861, EC 4.3.2.7). Catalysed by glutathione-specific gamma-glutamylcyclotransferase: HWD60_11980, HWD60_16750.
- Glutathione => Glutathione disulfide. 2 Glutathione + ROOH <=> Glutathione disulfide + H2O + ROH (R12578, EC 1.11.1.27). Catalysed by glutaredoxin/glutathione-dependent peroxiredoxin: HWD60_17030.
- NADP+ => NADPH. Isocitrate + NADP+ <=> 2-Oxoglutarate + CO2 + NADPH + H+ (R00267, EC 1.1.1.42). Catalysed by isocitrate dehydrogenase: HWD60_10100.
- L-Ornithine => Putrescine. L-Ornithine <=> Putrescine + CO2 (R00670, EC 4.1.1.17). Catalysed by ornithine decarboxylase: HWD60_05005, HWD60_05015.

Modules complete in this genome:
- Glutathione biosynthesis, glutamate => glutathione (M00118)
